Pathway: Sphingolipid metabolism - Proteiniborus sp. MB09-C3
KEGG pathway prom00600
Organism: Proteiniborus sp. MB09-C3 (Prokaryotes > Bacteria > Clostridia > Proteiniborus)
Projected from a reference pathway through KEGG orthologs, so not all of it need apply to this organism.
Only part of this genome's gene assignments is listed here.
Class: Metabolism > Lipid metabolism

## Reactions
* 3-Dehydrosphinganine => Oxidized ceramide. 3-Dehydrosphinganine + Acyl-CoA <=> Oxidized ceramide + CoA (R13552, EC 2.3.1.-). Catalysed by bacterial ceramide synthase: QO263_05135.
